CTP biosynthesis via salvage pathway in Aphanomyces stellatus

Class: Pyrimidine metabolism. Proteins placed by automatic annotation (unreviewed entries).

Sub-pathway: CTP from cytidine
Step 1 of 3: uridine/cytidine kinase (EC 2.7.1.48). Genes: Aste57867_18450 (ASTE57867_18450, A0A485LDV9)
  uridine + ATP = UMP + ADP + H(+) [RHEA:16825]
  cytidine + ATP = CMP + ADP + H(+) [RHEA:24674]
